Methylamine degradation in Pollutimonas thiosulfatoxidans

Class: One-carbon metabolism. Proteins placed by automatic annotation (unreviewed entries).

Other members. Genes: mauD (CKA81_14950, A0A410GFD7), CKA81_14945 (A0A410GFG4)
